5-methoxycarbonylmethyl-2-thiouridine-tRNA biosynthesis in Oncorhynchus kisutch

Class: tRNA modification. Proteins placed by automatic annotation (unreviewed entries).

Member: molybdopterin synthase sulfurtransferase (EC 2.8.1.11); molybdopterin-synthase adenylyltransferase (EC 2.7.7.80). Genes: MOCS3 (A0A8C7IWW6)
  [molybdopterin-synthase sulfur-carrier protein]-C-terminal Gly-Gly-AMP + S-sulfanyl-L-cysteinyl-[cysteine desulfurase] + AH2 = [molybdopterin-synthase sulfur-carrier protein]-C-terminal-Gly-aminoethanethioate + L-cysteinyl-[cysteine desulfurase] + A + AMP + 2 H(+) [RHEA:48612]
  [molybdopterin-synthase sulfur-carrier protein]-C-terminal Gly-Gly + ATP + H(+) = [molybdopterin-synthase sulfur-carrier protein]-C-terminal Gly-Gly-AMP + diphosphate [RHEA:43616]
Member: tRNA carboxymethyluridine synthase (EC 2.3.1.311). Genes: ELP3 (A0A8C7GP29)
  uridine(34) in tRNA + acetyl-CoA + S-adenosyl-L-methionine + H2O = 5-(carboxymethyl)uridine(34) in tRNA + 5'-deoxyadenosine + L-methionine + CoA + 2 H(+) [RHEA:61020]
Other members. Genes: elp5 (A0A8C7DZG7), CTU2 (A0A8C7FGY2), ELP6 (A0A8C7GDG1), ELP2 (A0A8C7GFM0), ELP1 (A0A8C7HFW4), ENSOKIG00005025816.1 (A0A8C7HL99), ENSOKIG00005028422.1 (A0A8C7I2W1), CTU1 (A0A8C7ICI2), LOC116373006 (A0A8C7IV91), URM1 (A0A8C7IX52), ENSOKIG00005041326.1 (A0A8C7JZ48), ELP4 (A0A8C7KZE3)
